Organism: Vanderwaltozyma polyspora DSM 70294. Proteins placed by automatic annotation (unreviewed entries).

Sub-pathway: L-tryptophan from chorismate
Step 3 of 5: phosphoribosylanthranilate isomerase (EC 5.3.1.24). Genes: Kpol_1045p67 (A7TI73)
  N-(5-phospho-beta-D-ribosyl)anthranilate = 1-(2-carboxyphenylamino)-1-deoxy-D-ribulose 5-phosphate [RHEA:21540]
Step 4 of 5: indole-3-glycerol-phosphate synthase (EC 4.1.1.48); anthranilate synthase (EC 4.1.3.27). Genes: Kpol_1018p188 (A7TE28)
  1-(2-carboxyphenylamino)-1-deoxy-D-ribulose 5-phosphate + H(+) = (1S,2R)-1-C-(indol-3-yl)glycerol 3-phosphate + CO2 + H2O [RHEA:23476]
  chorismate + L-glutamine = anthranilate + pyruvate + L-glutamate + H(+) [RHEA:21732]
Step 5 of 5: tryptophan synthase (EC 4.2.1.20). Genes: Kpol_1025p51 (A7TKX5)
  (1S,2R)-1-C-(indol-3-yl)glycerol 3-phosphate + L-serine = D-glyceraldehyde 3-phosphate + L-tryptophan + H2O [RHEA:10532]

Not placed at a step:
Other members. Genes: Kpol_1030p38 (A7TMV6)

Pathway: L-tryptophan biosynthesis (amino-acid biosynthesis) in Vanderwaltozyma polyspora DSM 70294.
